A KEGG organism pathway
Organism: Aureliella helgolandensis (Prokaryotes > Bacteria > Planctomycetota > Aureliella)
Projected from a reference pathway through KEGG orthologs, so not all of it need apply to this organism.

Interactions and regulation (reference wiring, genes placed by orthology):
- Key: -> activation, -| inhibition, => induced expression, =| repressed expression, --- binding, -+- dissociation, ..> indirect effect, -/- lost interaction, ... state change.
- beta-Lactam antibiotics -| the complex of bepE_4 + bepF_1/ttgG + cusC
- beta-Lactam antibiotics -> blaR1_1/blaR1_3
- blaR1_1/blaR1_3 -| blaI_4 group (blaI_4, blaI_2, blaI_3, blaI_1, Q31a_19260 [blaI])

Genes:
- blaR1_1 (Q31a_08550): Regulatory protein BlaR1 [K02172]
- blaR1_3 (Q31a_29710): Regulatory protein BlaR1 [K02172]
- blaI_4 (Q31a_51490): Transcriptional regulator BlaI [K02171]
- Q31a_19260: Penicillinase repressor [K02171]
- blaI_2 (Q31a_29700): Penicillinase repressor [K02171]
- blaI_3 (Q31a_38580): Transcriptional regulator BlaI [K02171]
- blaI_1 (Q31a_08540): Penicillinase repressor [K02171]
- bepF_1 (Q31a_01100): Efflux pump periplasmic linker BepF [K03585]
- ttgG (Q31a_58510): Toluene efflux pump periplasmic linker protein TtgG precursor [K03585]
- bepE_4 (Q31a_58520): Efflux pump membrane transporter BepE [K18138]
- cusC (Q31a_01070): Cation efflux system protein CusC precursor [K18139]

The pathway described above: beta-Lactam resistance - Aureliella helgolandensis
KEGG pathway ahel01501
Class: Human Diseases > Drug resistance: antimicrobial

The beta-lactam antibiotics are the most widely used group of antibiotics, which exert their effect by interfering with the structural crosslinking of peptidoglycans in bacterial cell walls. Over the past decades, a rapid increase in the number of beta-lactam-resistant clinical isolates is observed. Bacterial resistance to beta-lactam antibiotics can be achieved by any of the following strategies: producing inactivating enzymes called beta-lactamases, altering the beta-lactam targets of penicillin-binding proteins (PBPs), reducing transport of beta-lactams into the periplasmic space via changes in porins, and using the mechanisms for exclusion of beta-lactams by way of efflux pumps. Resistance may result from intrinsic properties of organisms, through gene mutations, and through plasmid- and transposon-specified genes.
